2315333.3 (emmamglass/ProbioticsAndWomensHealth): genome-scale metabolic model of Helicobacter labetoulli
File 2315333.3.sbml in the GitHub repository emmamglass/ProbioticsAndWomensHealth.

The model has 867 reactions, 953 metabolites and 669 genes. Metabolites by compartment: cytosol 901, extracellular 52.
The model file names no subsystems; reactions are grouped by the subsystem or pathway that their identifiers have in BiGG, VMH, KEGG or MetaCyc, so a group may be only a fragment of its pathway.

Subsystems (reactions, genes):
- Reactions with no subsystem: 81, 96
- Purine metabolism: 53, 51
- Exchange and demand reactions: 53, 0
- Transport: 46, 0
- Fatty acid biosynthesis: 39, 23
- Pyrimidine metabolism: 38, 36
- Cysteine and methionine metabolism: 25, 30
- Arginine and proline metabolism: 21, 19
- Amino sugar and nucleotide sugar metabolism: 21, 26
- Lipopolysaccharide biosynthesis: 19, 23
- Glycine, serine and threonine metabolism: 19, 21
- Phenylalanine, tyrosine and tryptophan biosynthesis: 18, 19
- Glycerophospholipid metabolism: 17, 14
- Ubiquinone and other terpenoid-quinone biosynthesis: 17, 23
- Valine, leucine and isoleucine biosynthesis: 16, 10
- Glycolysis / Gluconeogenesis: 15, 23
- Alanine, aspartate and glutamate metabolism: 15, 19
- Folate biosynthesis: 14, 15
- Pantothenate and CoA biosynthesis: 13, 14
- Pentose phosphate pathway: 12, 12
- Porphyrin and chlorophyll metabolism: 12, 14
- Lysine biosynthesis: 11, 16
- Nicotinate and nicotinamide metabolism: 11, 14
- Glyoxylate and dicarboxylate metabolism: 10, 20
- Riboflavin metabolism: 10, 9
- Histidine metabolism: 10, 12
- Propanoate metabolism: 10, 14
- Terpenoid backbone biosynthesis: 10, 9
- Citrate cycle (TCA cycle): 9, 15
- Valine, leucine and isoleucine degradation: 9, 6
- Phenylalanine metabolism: 8, 12
- Methane metabolism: 7, 7
- One carbon pool by folate: 7, 11
- Selenocompound metabolism: 7, 16
- Fructose and mannose metabolism: 7, 10
- Biotin metabolism: 7, 7
- Pyruvate metabolism: 6, 10
- Peptidoglycan biosynthesis: 6, 9
- Sulfur metabolism: 6, 8
- Glutathione metabolism: 6, 5
- Glucosinolate biosynthesis: 6, 1
- Thiamine metabolism: 5, 10
- Tryptophan metabolism: 5, 7
- Starch and sucrose metabolism: 5, 4
- Vitamin B6 metabolism: 5, 5
- Drug metabolism - other enzymes: 5, 6
- Inositol phosphate metabolism: 5, 5
- Chlorocyclohexane and chlorobenzene degradation: 5, 1
- Streptomycin biosynthesis: 4, 6
- Aminobenzoate degradation: 4, 5
- Nitrogen metabolism: 4, 9
- Glycerolipid metabolism: 4, 5
- D-Alanine metabolism: 3, 7
- Biosynthesis of ansamycins: 3, 2
- beta-Alanine metabolism: 3, 4
- Nitrotoluene degradation: 3, 1
- D-Glutamine and D-glutamate metabolism: 3, 3
- Phosphonate and phosphinate metabolism: 3, 5
- phytyl diphosphate biosynthesis: 3, 1
- Ether lipid metabolism: 3, 4
- Monoterpenoid biosynthesis: 3, 1
- Drug metabolism - cytochrome P450: 3, 1
- Aminoacyl-tRNA biosynthesis: 2, 3
- Carbon fixation in photosynthetic organisms: 2, 2
- Galactose metabolism: 2, 5
- N-Glycan biosynthesis: 2, 4
- Fluorobenzoate degradation: 2, 1
- Toluene degradation: 2, 1
- molybdenum cofactor biosynthesis: 2, 6
- dTDP-3-acetamido-alpha-D-fucose biosynthesis: 2, 2
- Tyrosine metabolism: 2, 2
- Chloroalkane and chloroalkene degradation: 2, 3
- Phenylpropanoid biosynthesis: 2, 1
- Taurine and hypotaurine metabolism: 2, 3
- Benzoate degradation: 2, 3
- Naphthalene degradation: 2, 1
- capsaicin biosynthesis: 2, 0
- pyoverdine I biosynthesis: 2, 0
- enterobacterial common antigen biosynthesis: 1, 1
- trehalose degradation I (low osmolarity): 1, 1
- Kdo transfer to lipid IVA III (Chlamydia): 1, 5
- S-methyl-5'-thioadenosine degradation III: 1, 1
- Biosynthesis of unsaturated fatty acids: 1, 9
- Novobiocin biosynthesis: 1, 1
- Polyketide sugar unit biosynthesis: 1, 1
- superpathway of seleno-compound metabolism: 1, 2
- beta-alanine biosynthesis II: 1, 1
- Pentose and glucuronate interconversions: 1, 1
- Butirosin and neomycin biosynthesis: 1, 1
- Limonene and pinene degradation: 1, 1
- Metabolism of xenobiotics by cytochrome P450: 1, 1
- Fatty Acid Degradation: 1, 1
- Retinol metabolism: 1, 1
- superpathway of (Kdo)2-lipid A biosynthesis: 1, 1
- pyruvate fermentation to acetate and lactate I: 1, 1
- superpathway of cytosolic glycolysis (plants), pyruvate dehydrogenase and TCA cycle: 1, 1
- Styrene degradation: 1, 1
- cyanate degradation: 1, 1
- Sphingolipid metabolism: 1, 1
- Steroid hormone biosynthesis: 1, 1
- L-proline biosynthesis II (from arginine): 1, 0
- iron reduction and absorption: 1, 0
- L-lysine biosynthesis I: 1, 0
- type IV lipoteichoic acid biosynthesis (S. pneumoniae): 1, 0
- nitrogen fixation I (ferredoxin): 1, 0

Biomass reaction Biomass Reaction: 0.4 Protein biosynthesis + 0.15 RNA transcription + 0.05 DNA replication + 0.05 Lipid + 0.2 Cofactor Pool + 20 H2O + 20 ATP => Biomass + 20 ADP + 20 Phosphate